Streptomycin biosynthesis in unclassified Faecalibacterium (metagenomic species pangenome msp_0817)
Subsystem of Gut microbiome atlas model msp_0817, a genome-scale metabolic model of unclassified Faecalibacterium (metagenomic species pangenome msp_0817). It holds 5 reactions.
The model file names no subsystems; reactions are grouped by the subsystem or pathway that their identifiers have in BiGG, VMH, KEGG or MetaCyc, so a group may be only a fragment of its pathway.

- ATP + D-Glucose → ADP + D-glucose-6-phosphate in the cytosol. ATP:D-glucose 6-phosphotransferase (EC 2.7.1.1, 2.7.1.2), no gene assigned.
- NADH + H+ + 2-Inosose → NAD + L-Inositol in the cytosol. myo-Inositol:NAD+ 2-oxidoreductase (EC 1.1.1.18), no gene assigned.
- H2O + Inositol 3-phosphate → Phosphate + H+ + L-Inositol in the cytosol. 1D-myo-Inositol 3-phosphate phosphahydrolase (EC 3.1.3.25), no gene assigned.
- Glucose-1-phosphate + TTP ⇌ PPi + dTDPglucose in the cytosol. dTTP:alpha-D-glucose-1-phosphate thymidylyltransferase (EC 2.7.7.24, 2.7.7.33), no gene assigned.
- NADPH + H+ + dTDP-4-oxo-L-rhamnose → NADP + dTDP-rhamnose in the cytosol. dTDP-6-deoxy-L-mannose:NADP+ 4-oxidoreductase (EC 1.1.1.133), no gene assigned.